EMBL GEMs Bernardetia litoralis DSM 6794: NAD Metabolism
Organism: Bernardetia litoralis DSM 6794
5 reactions and 3 genes.
The model file names no subsystems; reactions are grouped by the subsystem or pathway that their identifiers have in BiGG, VMH, KEGG or MetaCyc, so a group may be only a fragment of its pathway.

reaction | equation | compartment | EC | gene rule | PMID
NMNHYD: Nicotinamide ribonucleotide phosphohydrolase | H2O + NMN => Phosphate + N Ribosylnicotinamide C11H15N2O5 | cytosol | 3.1.3.5 | WP_014796763.1 or WP_014798354.1 | -
PNP: Purine nucleoside phosphorylase | Phosphate + N Ribosylnicotinamide C11H15N2O5 <=> H+ + Nicotinamide + Alpha-D-Ribose 1-phosphate | cytosol | 2.4.2.1 | WP_014799540.1 | -
NP1: Nucleotide phosphatase | H+ + Nicotinate + Alpha-D-Ribose 1-phosphate => Phosphate + Nicotinate D-ribonucleoside | cytosol | 2.4.2.1 | WP_014799540.1 | -
NICRNS: Nicotinate D-ribonucleotide synthase (ATP) | ATP + Nicotinate D-ribonucleoside => ADP + H+ + Nicotinate D-ribonucleotide | cytosol | 2.7.1.173 | - | -
NT5C: 5'-nucleotidase | H2O + Nicotinate D-ribonucleotide => Phosphate + Nicotinate D-ribonucleoside | cytosol | 3.1.3.5 | WP_014796763.1 or WP_014798354.1 | -